# Vesicle trafficking > post-Golgi trafficking > vesicle tethering > GARP/EARP complexes > component VPS51/UNH

Organism: Hordeum vulgare
Source: MapMan bin assignment (PLAZA 5.0)

Genes assigned to this bin (1):
- Horvu_MOREX_4H01G071800

Identifier: 22.3.4.8.1
Parent bin: Vesicle trafficking > post-Golgi trafficking > vesicle tethering > GARP/EARP complexes
